Organism: Vitis vinifera
Source: GrapeCyc enzyme list, placed on PMN pathways by enzyme name (computationally predicted pathway/genome database)

Reactions in order:
1. D-glucopyranose 6-phosphate + NADP+ => 6-phospho D-glucono-1,5-lactone + NADPH + H+ (EC 1.1.1.49)
   enzyme: NADP+-dependent glucose-6-phosphate dehydrogenase, encoded by Vitvi01g01700, Vitvi14g00057, Vitvi12g00711, Vitvi12g00722, Vitvi14g01605
2. 6-phospho D-glucono-1,5-lactone + H2O => H+ + D-gluconate 6-phosphate (EC 3.1.1.31)
   enzyme: 6-phosphogluconolactonase, encoded by Vitvi01g00026, Vitvi16g01365
3. D-gluconate 6-phosphate + NADP+ => D-ribulose 5-phosphate + CO2 + NADPH (EC 1.1.1.44)
   enzyme: 6-phosphogluconate dehydrogenase, decarboxylating, encoded by Vitvi01g01362, Vitvi18g04247, Vitvi02g00080, Vitvi02g01543, Vitvi02g04253

Genes (12): Vitvi01g01700, Vitvi14g00057, Vitvi12g00711, Vitvi12g00722, Vitvi14g01605, Vitvi01g00026, Vitvi16g01365, Vitvi01g01362, Vitvi18g04247, Vitvi02g00080, Vitvi02g01543, Vitvi02g04253

This is the pathway pentose phosphate pathway (oxidative branch) I

Identifier: OXIDATIVEPENT-PWY
Pathway class: Pentose Phosphate Pathways
Part of: pentose phosphate pathway
Linked pathways: D-ribulose 5-phosphate -> pentose phosphate pathway (non-oxidative branch); D-gluconate 6-phosphate -> Entner-Doudoroff shunt
Evidence in the reference record: experimental

Summary (from the reference record of this pathway):
General Information: The pentose phosphate pathway is an alternative way of oxidizing glucose. This oxidation is coupled with NADPH synthesis. The pathway has two primary reaction sequences: the pentose phosphate pathway (oxidative branch) I and the pentose phosphate pathway (non-oxidative branch). In the former (the branch represented here), β-D-glucose 6-phosphate is oxidized to D-ribulose 5-phosphate; this step is the source of reducing equivalents for biosynthesis reactions in the shape of NADPH. The subsequent non-oxidative portion represents a series of transaldolase and transketolase reactions, in which D-ribulose 5-phosphate is converted into β-D-fructofuranose 6-phosphate and D-glyceraldehyde 3-phosphate. As a result this pathway is a source of reducing power and is also important for the conversion of hexoses to pentoses. This pathway is usually understood to be cytosolic. However, it was shown in spinach that the complete set of pentose phosphate pathway enzymes could be found in the chloroplasts of leaf cells, whereas only enzymes covering the first two steps of the pathway could be found in the cytosol [PMID 12228497].
